L-cysteine biosynthesis in Cyphellophora europaea CBS 101466

Class: Amino-acid biosynthesis. Proteins placed by automatic annotation (unreviewed entries).

Sub-pathway: L-cysteine from L-homocysteine and L-serine
Step 1 of 2: cystathionine beta-synthase (EC 4.2.1.22). Genes: HMPREF1541_02243 (W2S3A0)
  L-homocysteine + L-serine = L,L-cystathionine + H2O [RHEA:10112]
